Flagellar assembly - Vibrio tubiashii
KEGG pathway vtu02040
Organism: Vibrio tubiashii (Prokaryotes > Bacteria > other Gammaproteobacteria > Vibrio)
Projected from a reference pathway through KEGG orthologs, so not all of it need apply to this organism.
Only part of this genome's gene assignments is listed here.
Class: Cellular Processes > Cell motility

[Genes]
* flgB (IX91_11330): flagellar basal-body rod protein FlgB [K02387]
* flgG (IX91_11305): flagellar basal-body rod protein FlgG [K02392]
* IX91_11295: flagellar P-ring protein FlgI [K02394]
* flgK (IX91_11280): flagellar hook-associated protein 1 [K02396]
* IX91_11355: molecular chaperone [K02399]
* IX91_04690: flagellar biosynthesis protein FlhA [K02400]
* IX91_04500: flagellar biosynthesis protein FlhB [K02401]
* IX91_04705: RNA polymerase sigma 70 [K02405]
* fliD (IX91_04400): flagellar hook-associated protein 2 [K02407]
* IX91_04430: flagellar hook-basal body protein FliE [K02408]
* IX91_04435: flagellar M-ring protein FliF [K02409]
* IX91_04445: flagellar assembly protein FliH [K02411]
* fliI (IX91_04450): ATP synthase [K02412; EC 7.4.2.8]
* IX91_14545: flagellar basal body-associated protein FliL-like protein [K02415]
* fliN (IX91_04475): flagellar motor switch protein [K02417]
* IX91_04480: flagellar biosynthesis protein FliO [K02418]
* IX91_04485: flagellar biosynthesis protein flip [K02419]
* IX91_04490: flagellar biosynthesis protein FliQ [K02420]
* IX91_04495: flagellar biosynthesis protein FliR [K02421]
* IX91_04410: flagellar biosynthesis protein FliS [K02422]
* IX91_04210: flagellar motor protein PomA [K02556]
* motB (IX91_04215): chemotaxis protein MotB [K02557]
* IX91_04415: Fis family transcriptional regulator [K10941]
* IX91_04425: Fis family transcriptional regulator [K10943]
